# Potri.005G096600 targets (part 2 of 2)

Organism: Populus trichocarpa
Source: PlantRegMap
Method: promoter scan with the factor's binding motif, no further support

Genes with the motif in their promoter, continued:
Potri.008G115300, Potri.008G115900, Potri.008G116400, Potri.008G117300, Potri.008G119800, Potri.008G120100, Potri.008G120600, Potri.008G124900, Potri.008G125800, Potri.008G126000, Potri.008G127600, Potri.008G128700, Potri.008G132700, Potri.008G134900, Potri.008G135900, Potri.008G136300, Potri.008G137000, Potri.008G139700, Potri.008G142700, Potri.008G143600, Potri.008G149300, Potri.008G149800, Potri.008G150200, Potri.008G150500, Potri.008G151300,
Potri.008G152300, Potri.008G152400, Potri.008G152500, Potri.008G156900, Potri.008G160200, Potri.008G164300, Potri.008G164600, Potri.008G166500, Potri.008G171200, Potri.008G174900, Potri.008G181300, Potri.008G184000, Potri.008G185400, Potri.008G188900, Potri.008G192300, Potri.008G196400, Potri.008G197000, Potri.008G198600, Potri.008G199200, Potri.008G202300, Potri.008G205000, Potri.008G206100, Potri.008G208900, Potri.008G209900, Potri.008G212600,
Potri.008G212700, Potri.008G214100, Potri.008G214700, Potri.008G218000, Potri.008G222600, Potri.008G224700, Potri.008G225000, Potri.009G002200, Potri.009G003800, Potri.009G004100, Potri.009G009300, Potri.009G010200, Potri.009G010600, Potri.009G012500, Potri.009G013400, Potri.009G013700, Potri.009G014500, Potri.009G015400, Potri.009G019000, Potri.009G022400, Potri.009G024300, Potri.009G026100, Potri.009G028600, Potri.009G036600, Potri.009G044200,
Potri.009G045000, Potri.009G045200, Potri.009G046400, Potri.009G048700, Potri.009G049300, Potri.009G050000, Potri.009G050600, Potri.009G051200, Potri.009G051800, Potri.009G051900, Potri.009G054400, Potri.009G055500, Potri.009G055600, Potri.009G056700, Potri.009G057600, Potri.009G058900, Potri.009G063000, Potri.009G063600, Potri.009G068400, Potri.009G069100, Potri.009G070100, Potri.009G073200, Potri.009G074500, Potri.009G080400, Potri.009G081900,
Potri.009G084600, Potri.009G086100, Potri.009G086800, Potri.009G091500, Potri.009G092600, Potri.009G092900, Potri.009G095800, Potri.009G096200, Potri.009G096600, Potri.009G097700, Potri.009G098400, Potri.009G099300, Potri.009G099900, Potri.009G101800, Potri.009G103800, Potri.009G107600, Potri.009G110200, Potri.009G110700, Potri.009G111600, Potri.009G112700, Potri.009G115600, Potri.009G120200, Potri.009G121600, Potri.009G121900, Potri.009G122500,
Potri.009G127800, Potri.009G128100, Potri.009G129100, Potri.009G129600, Potri.009G129700, Potri.009G131000, Potri.009G133500, Potri.009G134600, Potri.009G134700, Potri.009G135300, Potri.009G136400, Potri.009G138700, Potri.009G138900, Potri.009G140500, Potri.009G141100, Potri.009G143000, Potri.009G144600, Potri.009G145300, Potri.009G146300, Potri.009G147200, Potri.009G147400, Potri.009G148400, Potri.009G151300, Potri.009G151500, Potri.009G152800,
Potri.009G153400, Potri.009G154300, Potri.009G164900, Potri.009G168200, Potri.009G168800, Potri.009G169400, Potri.009G169900, Potri.010G000100, Potri.010G001300, Potri.010G004000, Potri.010G004400, Potri.010G007100, Potri.010G014700, Potri.010G014900, Potri.010G015700, Potri.010G019000, Potri.010G020600, Potri.010G024100, Potri.010G024700, Potri.010G026200, Potri.010G026300, Potri.010G028100, Potri.010G028200, Potri.010G033700, Potri.010G038400,
Potri.010G039600, Potri.010G041600, Potri.010G044600, Potri.010G045000, Potri.010G045500, Potri.010G045600, Potri.010G048400, Potri.010G055100, Potri.010G055400, Potri.010G057600, Potri.010G058400, Potri.010G061800, Potri.010G061900, Potri.010G062500, Potri.010G062900, Potri.010G064400, Potri.010G064800, Potri.010G066600, Potri.010G068100, Potri.010G073200, Potri.010G075000, Potri.010G077300, Potri.010G077800, Potri.010G077900, Potri.010G078000,
Potri.010G078600, Potri.010G080100, Potri.010G081600, Potri.010G084500, Potri.010G085100, Potri.010G088800, Potri.010G089400, Potri.010G090300, Potri.010G093300, Potri.010G093500, Potri.010G094200, Potri.010G094800, Potri.010G096900, Potri.010G097400, Potri.010G097500, Potri.010G098500, Potri.010G098900, Potri.010G099500, Potri.010G104700, Potri.010G105200, Potri.010G109200, Potri.010G109600, Potri.010G112100, Potri.010G113300, Potri.010G114000,
Potri.010G117900, Potri.010G118000, Potri.010G119700, Potri.010G121200, Potri.010G122900, Potri.010G125000, Potri.010G125300, Potri.010G127300, Potri.010G130300, Potri.010G131900, Potri.010G132500, Potri.010G136700, Potri.010G137400, Potri.010G139000, Potri.010G141300, Potri.010G143000, Potri.010G147000, Potri.010G150900, Potri.010G152300, Potri.010G153000, Potri.010G159100, Potri.010G160800, Potri.010G163100, Potri.010G163700, Potri.010G165200,
Potri.010G169200, Potri.010G170200, Potri.010G173900, Potri.010G174600, Potri.010G178800, Potri.010G178900, Potri.010G179700, Potri.010G183900, Potri.010G184200, Potri.010G185300, Potri.010G191200, Potri.010G194600, Potri.010G195200, Potri.010G195600, Potri.010G196600, Potri.010G197500, Potri.010G198700, Potri.010G198900, Potri.010G202100, Potri.010G202500, Potri.010G202800, Potri.010G207500, Potri.010G211500, Potri.010G213000, Potri.010G213800,
Potri.010G218300, Potri.010G219700, Potri.010G221800, Potri.010G226800, Potri.010G227200, Potri.010G232100, Potri.010G237700, Potri.010G240800, Potri.010G241700, Potri.010G241800, Potri.010G242000, Potri.010G242300, Potri.010G243600, Potri.010G244100, Potri.010G246200, Potri.010G248500, Potri.010G249700, Potri.010G250500, Potri.010G251800, Potri.010G253800, Potri.010G255200, Potri.011G000200, Potri.011G000300, Potri.011G008000, Potri.011G011100,
Potri.011G020100, Potri.011G024700, Potri.011G025000, Potri.011G027200, Potri.011G029000, Potri.011G030000, Potri.011G031700, Potri.011G037000, Potri.011G037300, Potri.011G041700, Potri.011G042500, Potri.011G044800, Potri.011G045200, Potri.011G049000, Potri.011G052100, Potri.011G052200, Potri.011G052500, Potri.011G055400, Potri.011G057500, Potri.011G057800, Potri.011G065300, Potri.011G067300, Potri.011G068500, Potri.011G069100, Potri.011G070300,
Potri.011G071500, Potri.011G073100, Potri.011G073600, Potri.011G078200, Potri.011G079200, Potri.011G080600, Potri.011G087200, Potri.011G087300, Potri.011G090300, Potri.011G090500, Potri.011G093300, Potri.011G094400, Potri.011G095100, Potri.011G096600, Potri.011G098200, Potri.011G100100, Potri.011G105000, Potri.011G105400, Potri.011G105800, Potri.011G106800, Potri.011G108100, Potri.011G108800, Potri.011G108900, Potri.011G112800, Potri.011G116600,
Potri.011G117000, Potri.011G117600, Potri.011G121800, Potri.011G123600, Potri.011G123900, Potri.011G124000, Potri.011G125200, Potri.011G125300, Potri.011G125400, Potri.011G126300, Potri.011G126600, Potri.011G131400, Potri.011G132700, Potri.011G133100, Potri.011G134100, Potri.011G136000, Potri.011G137200, Potri.011G137500, Potri.011G138400, Potri.011G139300, Potri.011G140200, Potri.011G141100, Potri.011G150000, Potri.011G154600, Potri.011G158000,
Potri.011G163000, Potri.011G166700, Potri.011G167000, Potri.011G169200, Potri.012G000900, Potri.012G006200, Potri.012G006300, Potri.012G007700, Potri.012G008400, Potri.012G010800, Potri.012G011700, Potri.012G014800, Potri.012G015400, Potri.012G015500, Potri.012G016700, Potri.012G017100, Potri.012G019900, Potri.012G021700, Potri.012G022900, Potri.012G023100, Potri.012G024700, Potri.012G027800, Potri.012G028300, Potri.012G028400, Potri.012G029700,
Potri.012G030800, Potri.012G031500, Potri.012G032300, Potri.012G034300, Potri.012G035000, Potri.012G038000, Potri.012G038300, Potri.012G041500, Potri.012G043300, Potri.012G044600, Potri.012G044700, Potri.012G044800, Potri.012G045100, Potri.012G046700, Potri.012G047400, Potri.012G048600, Potri.012G048900, Potri.012G049700, Potri.012G051400, Potri.012G054800, Potri.012G055800, Potri.012G057500, Potri.012G059500, Potri.012G059800, Potri.012G064000,
Potri.012G065000, Potri.012G066900, Potri.012G069300, Potri.012G071700, Potri.012G077400, Potri.012G079100, Potri.012G079900, Potri.012G081400, Potri.012G082200, Potri.012G083500, Potri.012G090600, Potri.012G092000, Potri.012G092500, Potri.012G092700, Potri.012G094200, Potri.012G094300, Potri.012G101500, Potri.012G103100, Potri.012G106700, Potri.012G108700, Potri.012G109100, Potri.012G110700, Potri.012G111000, Potri.012G111100, Potri.012G115800,
Potri.012G116600, Potri.012G119400, Potri.012G122000, Potri.012G123200, Potri.012G123400, Potri.012G124000, Potri.012G126000, Potri.012G126300, Potri.012G131200, Potri.012G131500, Potri.012G132600, Potri.012G133500, Potri.012G135900, Potri.012G136100, Potri.012G136700, Potri.012G138700, Potri.012G139700, Potri.012G140900, Potri.012G141400, Potri.012G144100, Potri.012G144600, Potri.012G145100, Potri.013G001400, Potri.013G001700, Potri.013G003000,
Potri.013G007400, Potri.013G009500, Potri.013G010000, Potri.013G011200, Potri.013G014400, Potri.013G014900, Potri.013G023500, Potri.013G027700, Potri.013G028400, Potri.013G028800, Potri.013G029800, Potri.013G030600, Potri.013G031400, Potri.013G032300, Potri.013G037900, Potri.013G039700, Potri.013G039900, Potri.013G040500, Potri.013G040700, Potri.013G042200, Potri.013G044300, Potri.013G044700, Potri.013G046400, Potri.013G055100, Potri.013G055900,
Potri.013G056400, Potri.013G058200, Potri.013G067300, Potri.013G070000, Potri.013G071500, Potri.013G071600, Potri.013G072200, Potri.013G081700, Potri.013G081800, Potri.013G087900, Potri.013G095800, Potri.013G096100, Potri.013G098600, Potri.013G102200, Potri.013G104700, Potri.013G105000, Potri.013G106000, Potri.013G106800, Potri.013G115000, Potri.013G130000, Potri.013G130400, Potri.013G131600, Potri.013G132900, Potri.013G143800, Potri.013G143900,
Potri.013G145300, Potri.013G148100, Potri.013G150500, Potri.013G152600, Potri.013G154800, Potri.013G155200, Potri.013G160700, Potri.014G000200, Potri.014G001400, Potri.014G003500, Potri.014G005500, Potri.014G007300, Potri.014G007400, Potri.014G007800, Potri.014G010400, Potri.014G011200, Potri.014G011800, Potri.014G011900, Potri.014G016800, Potri.014G017800, Potri.014G018100, Potri.014G018400, Potri.014G018600, Potri.014G020300, Potri.014G021100,
Potri.014G024400, Potri.014G025500, Potri.014G029100, Potri.014G029300, Potri.014G032800, Potri.014G036600, Potri.014G041700, Potri.014G043400, Potri.014G045200, Potri.014G046300, Potri.014G047000, Potri.014G049800, Potri.014G050800, Potri.014G052500, Potri.014G052800, Potri.014G055300, Potri.014G056800, Potri.014G058800, Potri.014G060700, Potri.014G063700, Potri.014G064800, Potri.014G067700, Potri.014G068900, Potri.014G070100, Potri.014G071000,
Potri.014G072900, Potri.014G073300, Potri.014G075100, Potri.014G077000, Potri.014G077200, Potri.014G083000, Potri.014G083900, Potri.014G086900, Potri.014G090400, Potri.014G090700, Potri.014G092100, Potri.014G093300, Potri.014G093700, Potri.014G097000, Potri.014G097100, Potri.014G098100, Potri.014G103600, Potri.014G104000, Potri.014G106300, Potri.014G107000, Potri.014G108600, Potri.014G110400, Potri.014G110600, Potri.014G111900, Potri.014G112800,
Potri.014G112900, Potri.014G113500, Potri.014G116000, Potri.014G117600, Potri.014G118500, Potri.014G119300, Potri.014G119800, Potri.014G122900, Potri.014G126100, Potri.014G129000, Potri.014G129600, Potri.014G130000, Potri.014G130800, Potri.014G131000, Potri.014G133400, Potri.014G136400, Potri.014G137700, Potri.014G139800, Potri.014G140300, Potri.014G143900, Potri.014G146500, Potri.014G149600, Potri.014G152000, Potri.014G152900, Potri.014G154100,
Potri.014G154200, Potri.014G154400, Potri.014G155500, Potri.014G156000, Potri.014G158500, Potri.014G159200, Potri.014G160200, Potri.014G163500, Potri.014G164200, Potri.014G166800, Potri.014G168800, Potri.014G171600, Potri.014G172900, Potri.014G173300, Potri.014G175300, Potri.014G176500, Potri.014G177500, Potri.014G178000, Potri.014G180400, Potri.014G181600, Potri.014G182300, Potri.014G182900, Potri.014G183500, Potri.014G183600, Potri.014G183700,
Potri.014G184700, Potri.014G186100, Potri.014G190000, Potri.014G192600, Potri.014G193900, Potri.014G195000, Potri.014G197700, Potri.015G003100, Potri.015G003200, Potri.015G003900, Potri.015G005300, Potri.015G008000, Potri.015G008200, Potri.015G009200, Potri.015G010000, Potri.015G010300, Potri.015G010900, Potri.015G012800, Potri.015G014400, Potri.015G016500, Potri.015G019200, Potri.015G027100, Potri.015G028000, Potri.015G031000, Potri.015G033500,
Potri.015G034900, Potri.015G036800, Potri.015G038500, Potri.015G039800, Potri.015G040400, Potri.015G040600, Potri.015G040700, Potri.015G043900, Potri.015G044500, Potri.015G045300, Potri.015G045500, Potri.015G047200, Potri.015G049100, Potri.015G050200, Potri.015G055900, Potri.015G056600, Potri.015G060200, Potri.015G067800, Potri.015G070300, Potri.015G072800, Potri.015G074600, Potri.015G076200, Potri.015G078700, Potri.015G081700, Potri.015G082400,
Potri.015G086300, Potri.015G086700, Potri.015G087900, Potri.015G088500, Potri.015G092300, Potri.015G098300, Potri.015G101900, Potri.015G105300, Potri.015G105600, Potri.015G105800, Potri.015G109200, Potri.015G109500, Potri.015G114000, Potri.015G115000, Potri.015G115700, Potri.015G118400, Potri.015G121500, Potri.015G121700, Potri.015G122500, Potri.015G122800, Potri.015G123600, Potri.015G125100, Potri.015G125400, Potri.015G129300, Potri.015G135700,
Potri.015G137200, Potri.015G140000, Potri.015G145400, Potri.015G146200, Potri.016G000500, Potri.016G004500, Potri.016G007400, Potri.016G007800, Potri.016G011300, Potri.016G013400, Potri.016G014500, Potri.016G017900, Potri.016G018700, Potri.016G019700, Potri.016G024500, Potri.016G025200, Potri.016G025400, Potri.016G028500, Potri.016G031100, Potri.016G032600, Potri.016G033900, Potri.016G041000, Potri.016G042400, Potri.016G042500, Potri.016G047100,
Potri.016G049200, Potri.016G050900, Potri.016G052400, Potri.016G053100, Potri.016G060900, Potri.016G063900, Potri.016G064100, Potri.016G064300, Potri.016G066200, Potri.016G066400, Potri.016G071500, Potri.016G072400, Potri.016G074700, Potri.016G076300, Potri.016G078000, Potri.016G087100, Potri.016G096400, Potri.016G099100, Potri.016G101000, Potri.016G102300, Potri.016G104300, Potri.016G105800, Potri.016G106600, Potri.016G109900, Potri.016G111000,
Potri.016G112300, Potri.016G113500, Potri.016G116100, Potri.016G122000, Potri.016G125900, Potri.016G127500, Potri.016G130000, Potri.016G132200, Potri.016G134300, Potri.016G134500, Potri.016G134600, Potri.016G135700, Potri.016G137700, Potri.016G138300, Potri.016G140100, Potri.016G141100, Potri.016G142600, Potri.016G144100, Potri.017G000300, Potri.017G000700, Potri.017G001800, Potri.017G002100, Potri.017G002400, Potri.017G002800, Potri.017G005700,
Potri.017G021700, Potri.017G022500, Potri.017G028100, Potri.017G030200, Potri.017G031100, Potri.017G035800, Potri.017G036700, Potri.017G038600, Potri.017G039600, Potri.017G040800, Potri.017G042700, Potri.017G045300, Potri.017G047000, Potri.017G047300, Potri.017G054200, Potri.017G055300, Potri.017G055800, Potri.017G058300, Potri.017G058400, Potri.017G059400, Potri.017G062900, Potri.017G064100, Potri.017G064800, Potri.017G065900, Potri.017G068500,
Potri.017G069800, Potri.017G070200, Potri.017G070500, Potri.017G074700, Potri.017G076300, Potri.017G077300, Potri.017G081400, Potri.017G081500, Potri.017G085900, Potri.017G086300, Potri.017G088700, Potri.017G089300, Potri.017G089700, Potri.017G091100, Potri.017G092600, Potri.017G093600, Potri.017G095100, Potri.017G096900, Potri.017G097200, Potri.017G099000, Potri.017G100000, Potri.017G102000, Potri.017G107200, Potri.017G110400, Potri.017G112400,
Potri.017G115400, Potri.017G118100, Potri.017G119600, Potri.017G121400, Potri.017G121600, Potri.017G122000, Potri.017G122700, Potri.017G123500, Potri.017G123600, Potri.017G123900, Potri.017G126500, Potri.017G127000, Potri.017G127700, Potri.017G127800, Potri.017G128900, Potri.017G133000, Potri.017G134300, Potri.017G137500, Potri.017G137900, Potri.017G139200, Potri.017G139300, Potri.017G144400, Potri.017G146200, Potri.017G148800, Potri.018G004700,
Potri.018G006000, Potri.018G007100, Potri.018G008700, Potri.018G014400, Potri.018G017500, Potri.018G020700, Potri.018G028900, Potri.018G029000, Potri.018G031400, Potri.018G031700, Potri.018G032100, Potri.018G035400, Potri.018G038400, Potri.018G039700, Potri.018G040300, Potri.018G050500, Potri.018G052600, Potri.018G053800, Potri.018G054000, Potri.018G055900, Potri.018G057800, Potri.018G059200, Potri.018G059400, Potri.018G060000, Potri.018G063400,
Potri.018G064700, Potri.018G065300, Potri.018G065800, Potri.018G066800, Potri.018G067000, Potri.018G070700, Potri.018G071000, Potri.018G072100, Potri.018G072800, Potri.018G073900, Potri.018G076800, Potri.018G090200, Potri.018G092000, Potri.018G094800, Potri.018G094900, Potri.018G095300, Potri.018G095800, Potri.018G098000, Potri.018G100200, Potri.018G103600, Potri.018G107500, Potri.018G107900, Potri.018G113600, Potri.018G114000, Potri.018G115100,
Potri.018G119200, Potri.018G122300, Potri.018G122500, Potri.018G124500, Potri.018G124800, Potri.018G125500, Potri.018G125900, Potri.018G126600, Potri.018G128600, Potri.018G130200, Potri.018G131800, Potri.018G132400, Potri.018G133000, Potri.018G136400, Potri.018G136600, Potri.018G136900, Potri.018G138300, Potri.018G140600, Potri.018G144900, Potri.018G145100, Potri.018G147800, Potri.018G147900, Potri.018G148100, Potri.018G149300, Potri.018G149900,
Potri.018G150700, Potri.018G151700, Potri.018G152400, Potri.019G000100, Potri.019G002300, Potri.019G003000, Potri.019G003800, Potri.019G005700, Potri.019G009600, Potri.019G013400, Potri.019G014000, Potri.019G017000, Potri.019G017200, Potri.019G018200, Potri.019G018700, Potri.019G018800, Potri.019G023000, Potri.019G023900, Potri.019G025400, Potri.019G025700, Potri.019G029100, Potri.019G033900, Potri.019G035900, Potri.019G036500, Potri.019G037000,
Potri.019G041500, Potri.019G048200, Potri.019G048400, Potri.019G049500, Potri.019G050200, Potri.019G051600, Potri.019G054700, Potri.019G055600, Potri.019G055700, Potri.019G057100, Potri.019G057800, Potri.019G059000, Potri.019G062200, Potri.019G062400, Potri.019G067600, Potri.019G068200, Potri.019G069900, Potri.019G072000, Potri.019G079700, Potri.019G084500, Potri.019G085700, Potri.019G086700, Potri.019G089900, Potri.019G097100, Potri.019G102000,
Potri.019G107100, Potri.019G108600, Potri.019G109400, Potri.019G113500, Potri.019G114400, Potri.019G118600, Potri.019G119800, Potri.019G119900, Potri.019G125100, Potri.019G125300, Potri.019G129200, Potri.019G130100, Potri.019G130700, Potri.019G133400, Potri.T001900, Potri.T002600, Potri.T003500, Potri.T007700, Potri.T008100, Potri.T012100, Potri.T014200, Potri.T015200, Potri.T017300, Potri.T017700, Potri.T019600,
Potri.T023900, Potri.T024000, Potri.T024100, Potri.T024700, Potri.T025500, Potri.T027500, Potri.T027900, Potri.T028700, Potri.T033100, Potri.T034300, Potri.T034600, Potri.T035400, Potri.T039000, Potri.T039500, Potri.T042400, Potri.T042600, Potri.T044600, Potri.T045200, Potri.T045300, Potri.T045500, Potri.T046900, Potri.T047400, Potri.T048600, Potri.T055200, Potri.T061900,
Potri.T062100, Potri.T062200, Potri.T064100, Potri.T064300, Potri.T066200, Potri.T074400, Potri.T074900, Potri.T076000, Potri.T076600, Potri.T077000, Potri.T077400, Potri.T078900, Potri.T079500, Potri.T079800, Potri.T082200, Potri.T083600, Potri.T091500, Potri.T093600, Potri.T093800, Potri.T095100, Potri.T095200, Potri.T095300, Potri.T098100, Potri.T103700, Potri.T104000,
Potri.T105100, Potri.T105600, Potri.T108900, Potri.T109900, Potri.T110400, Potri.T112100, Potri.T117000, Potri.T118000, Potri.T118300, Potri.T118500, Potri.T119500, Potri.T119700, Potri.T121300, Potri.T122200, Potri.T130400, Potri.T131900, Potri.T134100, Potri.T137400, Potri.T139300, Potri.T139500, Potri.T141400, Potri.T143800, Potri.T144300, Potri.T145400, Potri.T149700,
Potri.T150300, Potri.T154900, Potri.T155000, Potri.T156600, Potri.T158000, Potri.T161400, Potri.T162200, Potri.T167400, Potri.T169200, Potri.T170500, Potri.T172600, Potri.T180600, Potri.T180800, Potri.T181200
